Spermidine biosynthesis in Paenibacillus tianmuensis

Class: Amine and polyamine biosynthesis. Proteins placed by automatic annotation (unreviewed entries).

Sub-pathway: spermidine from putrescine
Step 1 of 1: spermidine synthase (EC 2.5.1.16). Genes: speE (SAMN04487970_102168, A0A1G4S0B8)
  S-adenosyl 3-(methylsulfanyl)propylamine + putrescine = S-methyl-5'-thioadenosine + spermidine + H(+) [RHEA:12721]
